Chromatin organisation > post-translational histone modification > histone lysine methylation > class-I histone methyltransferase activities > PRC2 histone methylation complex > associated protein factors > chromatin-silencing modulator (ALP2)
Beta vulgaris, MapMan bin assignment (PLAZA 5.0)

Identifier: 12.3.3.2.1.2.5
Parent bin: Chromatin organisation > post-translational histone modification > histone lysine methylation > class-I histone methyltransferase activities > PRC2 histone methylation complex > associated protein factors

Genes assigned to this bin (1):
- EL10Ac3g05182
